# Cellular respiration > oxidative phosphorylation > alternative NAD(P)H dehydrogenase activities > type-II NAD(P)H dehydrogenase activities > NAD(P)H dehydrogenase (NDB)

Organism: Oryza sativa ssp. japonica
Source: MapMan bin assignment (PLAZA 5.0)

Genes assigned to this bin (3):
- LOC4338442 (external alternative NAD(P)H-ubiquinone oxidoreductase B3, mitochondrial)
- LOC4341876 (external alternative NAD(P)H-ubiquinone oxidoreductase B1, mitochondrial)
- LOC9266372 (external alternative NAD(P)H-ubiquinone oxidoreductase B2, mitochondrial)

Identifier: 2.4.2.1.2
Parent bin: Cellular respiration > oxidative phosphorylation > alternative NAD(P)H dehydrogenase activities > type-II NAD(P)H dehydrogenase activities
